# DNA damage response > homologous recombination repair (HR) > Smc5-Smc6 complex > NSE2-SMC5-SMC6 subcomplex > component SMC6

Organism: Triticum aestivum
Source: MapMan bin assignment (PLAZA 5.0)

Genes assigned to this bin (4):
LOC123103308, LOC123111497, LOC123120688, LOC123135715

Identifier: 14.3.6.1.2
Parent bin: DNA damage response > homologous recombination repair (HR) > Smc5-Smc6 complex > NSE2-SMC5-SMC6 subcomplex
